FoF1-type ATP synthase in Candidatus Wolfebacteria bacterium GW2011 GWB1 47 1

Genome GCA_001029635.1 (Other_Bacteria); 8 of 12 orthologous groups present.

- AtpA, FoF1-type ATP synthase, alpha subunit (COG0056; EC 7.1.2.2): UX70_C0001G0421 (AKM78144.1, 500 aa)
  ATP + H2O + 4 H(+)(in) = ADP + phosphate + 5 H(+)(out)
- AtpD, FoF1-type ATP synthase, beta subunit (COG0055; EC 7.1.2.2): UX70_C0001G0423 (AKM78146.1, 455 aa)
  ATP + H2O + 4 H(+)(in) = ADP + phosphate + 5 H(+)(out)
- AtpG, FoF1-type ATP synthase, gamma subunit (COG0224; EC 7.1.2.2): UX70_C0001G0422 (AKM78145.1, 319 aa)
  ATP + H2O + 4 H(+)(in) = ADP + phosphate + 5 H(+)(out)
- AtpH, FoF1-type ATP synthase, delta subunit (COG0712; EC 7.1.2.2): UX70_C0001G0420 (AKM78143.1, 139 aa)
  ATP + H2O + 4 H(+)(in) = ADP + phosphate + 5 H(+)(out)
- AtpC, FoF1-type ATP synthase, epsilon subunit (COG0355; EC 7.1.2.2): UX70_C0001G0424 (AKM78147.1, 153 aa)
  ATP + H2O + 4 H(+)(in) = ADP + phosphate + 5 H(+)(out)
- AtpB, FoF1-type ATP synthase, membrane subunit a (COG0356; EC 7.1.2.2): UX70_C0001G0416 (AKM78139.1, 278 aa)
  ATP + H2O + 4 H(+)(in) = ADP + phosphate + 5 H(+)(out)
- AtpF, FoF1-type ATP synthase, membrane subunit b or b' (COG0711; EC 7.1.2.2): UX70_C0001G0419 (AKM78142.1, 163 aa)
  ATP + H2O + 4 H(+)(in) = ADP + phosphate + 5 H(+)(out)
- AtpE, FoF1-type ATP synthase, membrane subunit c/Archaeal/vacuolar-type H+-ATPase, subunit K (COG0636; EC 7.1.2.2): UX70_C0001G0418 (AKM78141.1, 73 aa)
  ATP + H2O + 4 H(+)(in) = ADP + phosphate + 5 H(+)(out)
Not found in this genome: AtpI (COG3312), AtpZ (COG5336), Atp1 (COG5756), AtpR (COG5757)
